One subsystem of EMBL GEMs Roseovarius mucosus SMR3, a genome-scale metabolic model of Roseovarius mucosus SMR3: 17 reactions and 19 genes.
The model file names no subsystems; reactions are grouped by the subsystem or pathway that their identifiers have in BiGG, VMH, KEGG or MetaCyc, so a group may be only a fragment of its pathway.

1. Enolase, EC 4.2.1.11
   D-Glycerate 2-phosphate <-> H2O + Phosphoenolpyruvate  (cytosol)
   Genes: WP_081506514.1

2. Pyruvate kinase, EC 2.7.1.40
   ADP + H+ + Phosphoenolpyruvate -> ATP + Pyruvate  (cytosol)
   Genes: WP_008280079.1 or WP_081507474.1

3. Fructose-bisphosphate aldolase, EC 4.1.2.13
   D-Fructose 1,6-bisphosphate <-> Dihydroxyacetone phosphate + Glyceraldehyde 3-phosphate  (cytosol)
   Genes: WP_081506465.1

4. Triose-phosphate isomerase, EC 5.3.1.1
   Dihydroxyacetone phosphate <-> Glyceraldehyde 3-phosphate  (cytosol)
   Genes: WP_008282388.1 or WP_081506275.1

5. Fructose 6-phosphate aldolase, EC 4.1.2
   D-Fructose 6-phosphate <-> Dihydroxyacetone + Glyceraldehyde 3-phosphate  (cytosol)

6. Glyceraldehyde-3-phosphate dehydrogenase, EC 1.2.1.59
   Glyceraldehyde 3-phosphate + NAD+ + Phosphate <-> 3-Phospho-D-glyceroyl phosphate + H+ + NADH  (cytosol)
   Genes: WP_037275430.1 or WP_081508216.1 or WP_081508218.1

7. Glyceraldehyde-3-phosphate dehydrogenase (NAD(P)+) (phosphorylating), EC 1.2.1.59
   3-Phospho-D-glyceroyl phosphate + H+ + NADPH -> Glyceraldehyde 3-phosphate + NADP+ + Phosphate  (cytosol)
   Genes: WP_081508216.1

8. Phosphoglycerate kinase, EC 2.7.2.3
   3-Phospho-D-glycerate + ATP <-> 3-Phospho-D-glyceroyl phosphate + ADP  (cytosol)
   Genes: WP_008282388.1

9. Fructose-bisphosphatase, EC 3.1.3.11
   D-Fructose 1,6-bisphosphate + H2O -> D-Fructose 6-phosphate + Phosphate  (cytosol)
   Genes: WP_008280445.1 or WP_081508288.1

10. Glucose-6-phosphate isomerase, EC 5.3.1.9
   D-Glucose 6-phosphate <-> D-Fructose 6-phosphate  (cytosol)
   Genes: WP_081506386.1

11. Glycine-cleavage complex, EC 1.8.1.4
   NAD+ + Dihydrolipolprotein -> H+ + NADH + Lipoylprotein  (cytosol)
   Genes: WP_081506198.1

12. Hexokinase (D-glucose:ATP), EC 2.7.1.2
   ATP + D-Glucose -> ADP + D-Glucose 6-phosphate + H+  (cytosol)
   Genes: WP_081507067.1

13. PEPCK re, EC 4.1.1.32
   GTP + Oxaloacetate -> CO2 + GDP + Phosphoenolpyruvate  (cytosol)
   Genes: WP_081507947.1

14. Phosphoglycerate mutase, EC 5.4.2.12
   D-Glycerate 2-phosphate <-> 3-Phospho-D-glycerate  (cytosol)
   Genes: WP_081506560.1 or WP_081506764.1 or WP_081508453.1

15. Glycogen phosphorylase
   Glycogen + Phosphate -> D-Glucose 1-phosphate  (cytosol)

16. Glucose-1-phosphate adenylyltransferase, EC 2.7.7.27
   ATP + D-Glucose 1-phosphate + H+ -> ADPglucose + Diphosphate  (cytosol)
   Genes: WP_008282627.1

17. Glycogen synthase (ADPGlc), EC 2.4.1.21
   ADPglucose -> ADP + Glycogen + H+  (cytosol)

Genes: WP_081506514.1, WP_081506465.1, WP_008280445.1, WP_081508288.1, WP_037275430.1, WP_081508216.1, WP_081508218.1, WP_081506198.1, WP_008282627.1, WP_081507067.1, WP_081507947.1, WP_081506386.1, WP_008282388.1, WP_081506560.1, WP_081506764.1, WP_081508453.1, WP_008280079.1, WP_081507474.1, WP_081506275.1

Subsystem: Glycolysis / Gluconeogenesis